CTP biosynthesis via de novo pathway in Capnocytophaga felis

Class: Pyrimidine metabolism. Proteins placed by automatic annotation (unreviewed entries).

Sub-pathway: UDP from UMP (UMPK route)
Step 1 of 1: UMP kinase (EC 2.7.4.22). Genes: pyrH (RCZ01_10850, A0A5M4B859)
  UMP + ATP = UDP + ADP [RHEA:24400]

Sub-pathway: CTP from UDP
Step 2 of 2: CTP synthase (glutamine hydrolyzing) (EC 6.3.4.2). Genes: pyrG (RCZ01_02530, A0A5M4B5R8)
  UTP + L-glutamine + ATP + H2O = CTP + L-glutamate + ADP + phosphate + 2 H(+) [RHEA:26426]
  L-glutamine + H2O = L-glutamate + NH4(+) [RHEA:15889]
  UTP + NH4(+) + ATP = CTP + ADP + phosphate + 2 H(+) [RHEA:16597]
